16bestgem Chordaria linearis: formaldehyde assimilation I (serine pathway)
Organism: Chordaria linearis
7 reactions and 28 genes.

1. 2-Phospho-D-glycerate hydro-lyase
   2-phospho-D-glycerate ⇌ phosphoenolpyruvate + H2O  (cytosol)
   Genes: (C_linearis_contig8_15537_1) or (C_linearis_contig4_9927_1) or (C_linearis_contig3_7690_1) or (C_linearis_contig39_9694_1)

2. phosphoenolpyruvate carboxylase
   phosphoenolpyruvate + hydrogencarbonate → phosphate + oxaloacetate  (cytosol)
   Genes: (C_linearis_contig23_5968_1) or (C_linearis_contig14_2941_1)

3. (S)-malate:NAD+ oxidoreductase
   (S)-malate + NAD+ ⇌ oxaloacetate + NADH + H+  (cytosol)
   Genes: (C_linearis_contig24_6061_1) or (C_linearis_contig64_13756_1) or (C_linearis_contig82_16009_1) or (C_linearis_contig23_5840_1) or (C_linearis_contig82_16009_1 and C_linearis_contig41_10354_1) or (C_linearis_contig2_4854_1) or (C_linearis_contig41_10354_1)

4. 5,10-Methylenetetrahydrofolate:glycine hydroxymethyltransferase
   L-serine + a tetrahydrofolate ⇌ glycine + a 5,10-methylenetetrahydrofolate + H2O  (cytosol)
   Genes: (C_linearis_contig1_303_1) or (C_linearis_contig53_12327_1) or (C_linearis_contig20_5085_1)

5. hydroxypyruvate reductase
   D-glycerate + NAD(P)+ ⇌ hydroxypyruvate + NAD(P)H + H+  (cytosol)
   Genes: (C_linearis_contig54_12352_1) or (C_linearis_contig62_13465_1) or (C_linearis_contig101_742_1)

6. 2-Phospho-D-glycerate 2,3-phosphomutase
   2-phospho-D-glycerate ⇌ 3-phospho-D-glycerate  (cytosol)
   Genes: (C_linearis_contig16_3623_1) or (C_linearis_contig26_6646_1) or (C_linearis_contig7_14620_1) or (C_linearis_contig24_6142_1) or (C_linearis_contig63_13582_1) or (C_linearis_contig20_5088_1) or (C_linearis_contig54_12383_1) or (C_linearis_contig1_301_1 and C_linearis_contig62_13539_1) or (C_linearis_contig1_301_1) or (C_linearis_contig114_1610_1)

7. formaldehyde thf binding
   formaldehyde + a tetrahydrofolate → a 5,10-methylenetetrahydrofolate + H2O  (cytosol)